A KEGG organism pathway
Organism: Nonomuraea phyllanthi (Prokaryotes > Bacteria > Actinomycetota > Nonomuraea)
Projected from a reference pathway through KEGG orthologs, so not all of it need apply to this organism.

[Reactions]
- L-Tyrosine <=> 3-(4-Hydroxyphenyl)pyruvate. L-Tyrosine + 2-Oxoglutarate <=> 3-(4-Hydroxyphenyl)pyruvate + L-Glutamate (R00734, EC 2.6.1.1, 2.6.1.9). Catalysed by aspartate aminotransferase: GBF35_04635, GBF35_51055; histidinol-phosphate aminotransferase: hisC (GBF35_01395), GBF35_18510, hisC (GBF35_28400), hisC (GBF35_46530).
- Prephenate => 3-(4-Hydroxyphenyl)pyruvate. Prephenate + NAD+ <=> 3-(4-Hydroxyphenyl)pyruvate + CO2 + NADH + H+ (R01728, EC 1.3.1.12). Catalysed by prephenate dehydrogenase: GBF35_18955.

This pathway is Novobiocin biosynthesis - Nonomuraea phyllanthi.
KEGG pathway now00401
Class: Metabolism > Biosynthesis of other secondary metabolites
